A KEGG organism pathway
Organism: Vagococcus carniphilus (Prokaryotes > Bacteria > Bacilli > Vagococcus)
Genes are placed on KEGG's reference pathway by orthology. The organism may not use every step.

Reaction sequence 1:
1) L-Serine <=> O-Acetyl-L-serine. L-Serine + Acetyl-CoA <=> O-Acetyl-L-serine + CoA (R00586, EC 2.3.1.30). Catalysed by serine O-acetyltransferase: cysE (H9L18_13345).
2) O-Acetyl-L-serine + Hydrogen sulfide => L-Cysteine. O-Acetyl-L-serine + Hydrogen sulfide <=> L-Cysteine + Acetate (R00897, EC 2.5.1.47). Catalysed by cysteine synthase: cysK (H9L18_09685).

Reaction sequence 2 (genes listed for only part of it):
1) L-Aspartate => 4-Phospho-L-aspartate. ATP + L-Aspartate <=> ADP + 4-Phospho-L-aspartate (R00480, EC 2.7.2.4). Catalysed by aspartate kinase: H9L18_03510.
2) 4-Phospho-L-aspartate => L-Aspartate 4-semialdehyde. L-Aspartate 4-semialdehyde + Orthophosphate + NADP+ <=> 4-Phospho-L-aspartate + NADPH + H+ (R02291, EC 1.2.1.11). Catalysed by aspartate-semialdehyde dehydrogenase: H9L18_02670.
3) L-Aspartate 4-semialdehyde <=> L-Homoserine. L-Homoserine + NAD+ <=> L-Aspartate 4-semialdehyde + NADH + H+ (R01773, EC 1.1.1.3). Catalysed by homoserine dehydrogenase: H9L18_09220. Alternatively: L-Homoserine + NADP+ <=> L-Aspartate 4-semialdehyde + NADPH + H+ (R01775, EC 1.1.1.3). Catalysed by homoserine dehydrogenase: H9L18_09220.
4) L-Homoserine <=> O-Succinyl-L-homoserine. Reaction R01777. No gene is listed for this step.
5) O-Succinyl-L-homoserine => L-Cystathionine. Reaction R03260. No gene is listed for this step.
6) From the product of step 3: L-Homoserine => O-Phospho-L-homoserine. ATP + L-Homoserine <=> ADP + O-Phospho-L-homoserine (R01771, EC 2.7.1.39). Catalysed by homoserine kinase: H9L18_09215.
7) O-Phospho-L-homoserine => L-Cystathionine. Reaction R13363. No gene is listed for this step.
8) L-Cystathionine => L-Homocysteine. L-Cystathionine + H2O <=> L-Homocysteine + Ammonia + Pyruvate (R01286, EC 4.4.1.13). Catalysed by cysteine-S-conjugate beta-lyase: H9L18_10900; cysteine-S-conjugate beta-lyase: H9L18_04645.
9) L-Homocysteine => L-Methionine. 5-Methyltetrahydrofolate + L-Homocysteine <=> Tetrahydrofolate + L-Methionine (R00946, EC 2.1.1.13). Catalysed by 5-methyltetrahydrofolate--homocysteine methyltransferase: H9L18_09505.

Reaction sequence 3 (genes listed for only part of it):
1) L-Methionine => S-Adenosyl-L-methionine. Orthophosphate + Diphosphate + S-Adenosyl-L-methionine <=> ATP + L-Methionine + H2O (R00177, EC 2.5.1.6). Catalysed by S-adenosylmethionine synthetase: H9L18_00495.
2) S-Adenosyl-L-methionine => S-Adenosyl-L-homocysteine. S-Adenosyl-L-methionine + DNA cytosine <=> S-Adenosyl-L-homocysteine + 5-Methylcytosine in DNA (R04858, EC 2.1.1.37). Catalysed by DNA (cytosine-5)-methyltransferase 1: dcm (H9L18_13485).
3) S-Adenosyl-L-homocysteine => L-Homocysteine. Reaction R00192. No gene is listed for this step.
4) L-Serine + L-Homocysteine => L-Cystathionine. Reaction R01290. No gene is listed for this step.

Further reactions:
- 5'-Methylthioadenosine => 5-Methylthio-D-ribose. 5'-Methylthioadenosine + H2O <=> Adenine + 5-Methylthio-D-ribose (R01401, EC 3.2.2.9). Catalysed by adenosylhomocysteine nucleosidase: mtnN (H9L18_02160), H9L18_10085, mtnN (H9L18_13250).
- 5-Methylthio-D-ribose => S-Methyl-5-thio-D-ribose 1-phosphate. ATP + 5-Methylthio-D-ribose <=> ADP + S-Methyl-5-thio-D-ribose 1-phosphate (R04143, EC 2.7.1.100). Catalysed by 5-methylthioribose kinase: H9L18_00595.
- S-Methyl-5-thio-D-ribose 1-phosphate <=> S-Methyl-5-thio-D-ribulose 1-phosphate (R04420, EC 5.3.1.23). Catalysed by methylthioribose-1-phosphate isomerase: H9L18_00590.
- S-Adenosyl-L-homocysteine => S-Ribosyl-L-homocysteine. S-Adenosyl-L-homocysteine + H2O <=> S-Ribosyl-L-homocysteine + Adenine (R00194, EC 3.2.2.9). Catalysed by adenosylhomocysteine nucleosidase: mtnN, H9L18_10085.
- 2-Oxobutanoate <=> (S)-2-Aminobutanoate. (S)-2-Aminobutanoate + 2-Oxoglutarate <=> 2-Oxobutanoate + L-Glutamate (R10991, EC 2.6.1.42). Catalysed by branched-chain amino acid aminotransferase: H9L18_10475.
- (S)-2-Aminobutanoate => gamma-L-Glutamyl-L-2-aminobutyrate. ATP + L-Glutamate + (S)-2-Aminobutanoate <=> ADP + Orthophosphate + gamma-L-Glutamyl-L-2-aminobutyrate (R10993, EC 6.3.2.2). Catalysed by glutamate---cysteine ligase: gshAB (H9L18_02040).
- L-Cysteine <=> Pyruvate. L-Cysteine + H2O <=> Hydrogen sulfide + Pyruvate + Ammonia (R00782, EC 4.4.1.13). Catalysed by cysteine-S-conjugate beta-lyase: H9L18_10900; cysteine-S-conjugate beta-lyase: H9L18_04645.
- Mercaptopyruvate => 3-Mercaptolactate. 3-Mercaptolactate + NAD+ <=> Mercaptopyruvate + NADH + H+ (R03104, EC 1.1.1.27). Catalysed by L-lactate dehydrogenase: H9L18_00225, H9L18_04950.
- L-Cystine => Thiocysteine. L-Cystine + H2O <=> Pyruvate + Ammonia + Thiocysteine (R02408, EC 4.4.1.13). Catalysed by cysteine-S-conjugate beta-lyase: H9L18_10900; cysteine-S-conjugate beta-lyase: H9L18_04645.
- L-Serine => Dehydroalanine. L-Serine <=> Dehydroalanine + H2O (R00590, EC 4.3.1.17). Catalysed by L-serine dehydratase: sdaAA (H9L18_02980), sdaAB (H9L18_02985).
- O-Phospho-L-serine => L-Cysteine. O-Phospho-L-serine + Hydrogen sulfide <=> L-Cysteine + Orthophosphate (R07274, EC 2.5.1.47). Catalysed by cysteine synthase: cysK.

Compounds on the reference map, across all species:
S-Adenosyl-L-methionine; S-Adenosyl-L-homocysteine; Pyruvate; L-Alanine; L-Aspartate; Glutathione; Sulfate; L-Serine; L-Methionine; Sulfite; L-Cysteine; 2-Oxobutanoate; L-Homocysteine; 5'-Methylthioadenosine; 3-Phospho-D-glycerate; L-Homoserine; Hydrogen sulfide; Methanethiol; L-Aspartate 4-semialdehyde; L-Cystine; L-Cysteate; 3-Sulfino-L-alanine; D-Cysteine; Mercaptopyruvate; O-Acetyl-L-serine; O-Phospho-L-serine; O-Acetyl-L-homoserine; O-Phospho-L-homoserine; O-Succinyl-L-homoserine; S-Adenosylmethioninamine; 4-Methylthio-2-oxobutanoic acid; 1-Aminocyclopropane-1-carboxylate; L-Homocystine; Thiocysteine; Dehydroalanine; L-Cystathionine; (S)-2-Aminobutanoate; L-Methionine S-oxide; 4-Phospho-L-aspartate; 5-Methylthio-D-ribose; N-Formylmethionine; 3-Phosphonooxypyruvate; S-Inosyl-L-homocysteine; S-Ribosyl-L-homocysteine; S-Methyl-5-thio-D-ribose 1-phosphate; S-Methyl-5-thio-D-ribulose 1-phosphate; Nicotianamine; Aminoacyl-L-methionine; S-Glutathionyl-L-cysteine; 3-Sulfinylpyruvate; 3-Sulfopyruvate; 3-Mercaptolactate; S-Sulfo-L-cysteine; Ethylene; 3-(Methylthio)propanoate; Sulfur dioxide; 1-Deoxy-D-xylulose 5-phosphate; HSO3-; (S)-3-Sulfolactate; (2R)-3-Sulfolactate; 1,2-Dihydroxy-5-(methylthio)pent-1-en-3-one; 2,3-Diketo-5-methylthiopentyl-1-phosphate; 2-Hydroxy-3-keto-5-methylthiopentenyl-1-phosphate; N-Acyl-L-homoserine lactone; 5'-S-Methyl-5'-thioinosine; gamma-L-Glutamyl-L-2-aminobutyrate; Ophthalmate; S-Methyl-1-thio-D-xylulose 5-phosphate

The pathway described above: Cysteine and methionine metabolism - Vagococcus carniphilus
KEGG pathway vcp00270
Class: Metabolism > Amino acid metabolism

Cysteine and methionine are sulfur-containing amino acids. Cysteine is synthesized from serine through different pathways in different organism groups. In bacteria and plants, cysteine is converted from serine (via acetylserine) by transfer of hydrogen sulfide. In animals, methionine-derived homocysteine is used as sulfur source and its condensation product with serine (cystathionine) is converted to cysteine. Cysteine is metabolized to pyruvate in multiple routes. Methionine is an essential amino acid, which animals cannot synthesize. In bacteria and plants, methionine is synthesized from aspartate. S-Adenosylmethionine (SAM), synthesized from methionine and ATP, is a methyl group donor in many important transfer reactions including DNA methylation for regulation of gene expression. SAM may also be used to regenerate methionine in the methionine salvage pathway.

Modules complete in this genome:
- Cysteine biosynthesis, serine => cysteine (M00021)

Related pathways:
- Glycolysis / Gluconeogenesis; Alanine, aspartate and glutamate metabolism; Glycine, serine and threonine metabolism; Valine, leucine and isoleucine biosynthesis; Taurine and hypotaurine metabolism; Glutathione metabolism; Pyruvate metabolism; Propanoate metabolism; Pantothenate and CoA biosynthesis; Terpenoid backbone biosynthesis; Sulfur metabolism
